# Cytoskeleton organisation > microtubular network > microtubule Tubulin heterodimer formation > Augmin gamma-Tubulin Ring Complex recruiting complex > component AUG4

Organism: Physcomitrium patens
Source: MapMan bin assignment (MapMan store resource 542)

Genes assigned to this bin (1):
- pp3c17_11280v3.1

Identifier: 20.1.2.2.4
Parent bin: Cytoskeleton organisation > microtubular network > microtubule Tubulin heterodimer formation > Augmin gamma-Tubulin Ring Complex recruiting complex
